# Peroxisome - Corynebacterium accolens
KEGG pathway cacc04146
Organism: Corynebacterium accolens (Prokaryotes > Bacteria > Actinomycetota > Corynebacterium)
The steps and any description are KEGG's general ones. This genome's genes are matched to them by orthology.
Class: Cellular Processes > Transport and catabolism

Peroxisomes are essential organelles that play a key role in redox signalling and lipid homeostasis. They contribute to many crucial metabolic processes such as fatty acid oxidation, biosynthesis of ether lipids and free radical detoxification. The biogenesis of peroxisomes starts with the early peroxins PEX3, PEX16 and PEX19 and proceeds via several steps. The import of membrane proteins into peroxisomes needs PEX19 for recognition, targeting and insertion via docking at PEX3. Matrix proteins in the cytosol are recognized by peroxisomal targeting signals (PTS) and transported to the docking complex at the peroxisomal membrane. Peroxisomes' deficiencies lead to severe and often fatal inherited peroxisomal disorders (PD). PDs are usually classified in two groups. The first group is disorders of peroxisome biogenesis which include Zellweger syndrome, and the second group is single peroxisomal enzyme deficiencies.

## Genes
* icd (CACC_02920): Isocitrate dehydrogenase [NADP] [K00031; EC 1.1.1.42]
* lcfB2 (CACC_01705): Long-chain-fatty-acid--CoA ligase [K01897; EC 6.2.1.3]
* fadD1 (CACC_01710): Long-chain-fatty-acid--CoA ligase [K01897; EC 6.2.1.3]
* fadD2 (CACC_01720): Long-chain-fatty-acid--CoA ligase [K01897; EC 6.2.1.3]
* CACC_08955: Long-chain-fatty-acid--CoA ligase FadD15 [K01897; EC 6.2.1.3]
* nudC (CACC_03590): NADH pyrophosphatase [K03426; EC 3.6.1.22]
* katA (CACC_01090): Catalase [K03781; EC 1.11.1.6]
* sodA1 (CACC_06965): Superoxide dismutase [Mn] [K04564; EC 1.15.1.1]
* sodA2 (CACC_11225): Superoxide dismutase [Mn] [K04564; EC 1.15.1.1]
